Tricarboxylic acid cycle in Myceligenerans xiligouense

Class: Carbohydrate metabolism. Proteins placed by automatic annotation (unreviewed entries).

Sub-pathway: succinyl-CoA from 2-oxoglutarate (dehydrogenase route)
Step 1 of 1: dihydrolipoyllysine-residue succinyltransferase (EC 2.3.1.61); oxoglutarate dehydrogenase (succinyl-transferring) (EC 1.2.4.2). Genes: EDD34_3263 (A0A3N4ZNT0)
  N(6)-[(R)-dihydrolipoyl]-L-lysyl-[protein] + succinyl-CoA = N(6)-[(R)-S(8)-succinyldihydrolipoyl]-L-lysyl-[protein] + CoA [RHEA:15213]
  N(6)-[(R)-lipoyl]-L-lysyl-[protein] + 2-oxoglutarate + H(+) = N(6)-[(R)-S(8)-succinyldihydrolipoyl]-L-lysyl-[protein] + CO2 [RHEA:12188]

Sub-pathway: succinate from succinyl-CoA (ligase route)
Step 1 of 1: succinate--CoA ligase (ADP-forming) (EC 6.2.1.5); succinate--CoA ligase (GDP-forming) (EC 6.2.1.4). Genes: sucC (EDD34_3418, A0A3N4YTF6), sucD (EDD34_3417, A0A3N4ZP73)
  succinate + ATP + CoA = succinyl-CoA + ADP + phosphate [RHEA:17661]
  GTP + succinate + CoA = succinyl-CoA + GDP + phosphate [RHEA:22120]

Sub-pathway: fumarate from succinate (eukaryal route)
Step 1 of 1: succinate dehydrogenase (EC 1.3.5.1). Genes: EDD34_3149 (A0A3N4YQW1)
  a quinone + succinate = fumarate + a quinol [RHEA:40523]

Sub-pathway: (S)-malate from fumarate
Step 1 of 1: fumarate hydratase (EC 4.2.1.2). Genes: fumC (EDD34_3224, A0A3N4YR22)
  (S)-malate = fumarate + H2O [RHEA:12460]

Sub-pathway: oxaloacetate from (S)-malate (quinone route)
Step 1 of 1: malate dehydrogenase (quinone) (EC 1.1.5.4). Genes: mqo (EDD34_1142, A0A3N4YM80)
  (S)-malate + a quinone = a quinol + oxaloacetate [RHEA:46012]

Sub-pathway: isocitrate from oxaloacetate
Step 1 of 2: citrate synthase (unknown stereospecificity) (EC 2.3.3.16); citrate (Si)-synthase (EC 2.3.3.1). Genes: EDD34_0298 (A0A3N4YKA2), EDD34_0799 (A0A3N4YP20)
  oxaloacetate + acetyl-CoA + H2O = citrate + CoA + H(+) [RHEA:16845]
Step 2 of 2: aconitate hydratase (EC 4.2.1.3). Genes: EDD34_1634 (A0A3N4ZJE1)
  citrate = D-threo-isocitrate [RHEA:10336]
